L-methionine biosynthesis via salvage pathway in Fusarium tricinctum

Class: Amino-acid biosynthesis. Proteins placed by automatic annotation (unreviewed entries).

Sub-pathway: S-methyl-5-thio-alpha-D-ribose 1-phosphate from S-methyl-5'-thioadenosine (phosphorylase route)
Step 1 of 1: S-methyl-5'-thioadenosine phosphorylase (EC 2.4.2.28). Genes: BKA59DRAFT_516429 (A0A8K0W890)
  S-methyl-5'-thioadenosine + phosphate = 5-(methylsulfanyl)-alpha-D-ribose 1-phosphate + adenine [RHEA:11852]

Sub-pathway: L-methionine from S-methyl-5-thio-alpha-D-ribose 1-phosphate
Step 1 of 6: S-methyl-5-thioribose-1-phosphate isomerase (EC 5.3.1.23). Genes: MRI1 (BKA59DRAFT_238624, A0A8K0RTF6)
  5-(methylsulfanyl)-alpha-D-ribose 1-phosphate = 5-(methylsulfanyl)-D-ribulose 1-phosphate [RHEA:19989]
Step 2 of 6: methylthioribulose 1-phosphate dehydratase (EC 4.2.1.109). Genes: MDE1 (BKA59DRAFT_92872, A0A8K0S3E5)
  5-(methylsulfanyl)-D-ribulose 1-phosphate = 5-methylsulfanyl-2,3-dioxopentyl phosphate + H2O [RHEA:15549]
Step 3 of 6: acireductone synthase (EC 3.1.3.77). Genes: UTR4 (BKA59DRAFT_36396, A0A8K0WH16)
  5-methylsulfanyl-2,3-dioxopentyl phosphate + H2O = 1,2-dihydroxy-5-(methylsulfanyl)pent-1-en-3-one + phosphate [RHEA:21700]
Step 5 of 6: acireductone dioxygenase (Fe(2+)-requiring) (EC 1.13.11.54); acireductone dioxygenase (Ni(2+)-requiring) (EC 1.13.11.53). Genes: ADI1 (BKA59DRAFT_505703, A0A8K0WI83)
  1,2-dihydroxy-5-(methylsulfanyl)pent-1-en-3-one + O2 = 4-methylsulfanyl-2-oxobutanoate + formate + 2 H(+) [RHEA:24504]
  1,2-dihydroxy-5-(methylsulfanyl)pent-1-en-3-one + O2 = 3-(methylsulfanyl)propanoate + CO + formate + 2 H(+) [RHEA:14161]
